o-diquinones biosynthesis

Organism: Aquilegia coerulea
Source: AcoeruleaCyc enzyme list, placed on PMN pathways by enzyme name (computationally predicted pathway/genome database)

Reaction steps:
1. 2 catechol + dioxygen => 2 H2O + 2 1,2-benzoquinone (EC 1.10.3.1; CATECHOL-OXIDASE-RXN)
   enzyme: catechol oxidase, encoded by Aqcoe1G319100, Aqcoe6G044700, Aqcoe2G240400, Aqcoe4G287500, Aqcoe1G318400, Aqcoe1G318200, Aqcoe1G318300

Genes (7): Aqcoe1G319100, Aqcoe6G044700, Aqcoe2G240400, Aqcoe4G287500, Aqcoe1G318400, Aqcoe1G318200, Aqcoe1G318300

Identifier: PWY-6752
Synonyms: biosynthesis of o-diquinones; fruit browning
Pathway class: Aromatic Compound Biosynthesis
Expected taxonomic range: Embryophyta
Expected taxonomic range: Embryophyta
References: PMID 20039636, 7948897, 15826049, 7678763, 8098228

Summary (from the reference record of this pathway):
One of the reasons for fruit browning is the catalytic oxidation of phenolic substrates by polyphenoloxidase (PPO). Polyphenol oxidases catalyze two distinct reactions: the hydroxylation of monophenols to o-diphenols (EC 1.14.18.1), and the dehydrogenation of o-dihydroxyphenols to o-quinones (EC 1.10.3.1). The products of the latter reaction are strong electrophiles that autoxidize, forming melanin, and are also capable of covalently modifying and crosslinking a variety of cellular nucleophiles. The formation of quinone adducts, usually brown or black, is the primary effect of PPO on fruit browning [PMID 7678763]. Some PPO endogenous substrates that have been identified in the pericarp tissues include flavan-3-ols and their dimers in lychee and longan, proanthocyanidins, (+)-catechin, and phlorizin in apple, dopamine in banana, and (-)-epicatechin and proanthocyanidin A2 in rambutan [PMID 20722899]. This pathway shows the biosynthesis of a typical o-diquinone, 1,2-benzoquinone, by the action of catechol oxidases in potato tubers [PMID 7678763] and fruits of tomato plants [PMID 8098228]. In tomato the PPOs belong to a gene family of seven members. They fall into three structural classes and all are located on chromosome 8. The PPOs encode copper-binding sites typical of bacterial and fungal PPOs [PMID 8098228]. Understanding this pathway is crucial to finding ways of delaying or preventing browning, as pericarp browning of fruits has serious commercial implications for storage and transport
